# Fructose and mannose metabolism - Mycolicibacterium insubricum
KEGG pathway mij00051
Organism: Mycolicibacterium insubricum (Prokaryotes > Bacteria > Actinomycetota > Mycolicibacterium)
Genes are placed on KEGG's reference pathway by orthology. The organism may not use every step.
Class: Metabolism > Carbohydrate metabolism

[GDP-Man biosynthesis, Fru-6P => GDP-Man (module M01000, complete in this genome)]
1. D-Fructose 6-phosphate <=> D-Mannose 6-phosphate. D-Mannose 6-phosphate <=> D-Fructose 6-phosphate (R00772, EC 5.3.1.8). Catalysed by mannose-6-phosphate isomerase: manA (MINS_16040).
2. D-Mannose 6-phosphate <=> D-Mannose 1-phosphate (R01818, EC 5.4.2.8). Catalysed by phosphomannomutase: manB (MINS_16020), MINS_26570.
3. D-Mannose 1-phosphate => GDP-mannose. GTP + D-Mannose 1-phosphate <=> Diphosphate + GDP-mannose (R00885, EC 2.7.7.13). Catalysed by mannose-1-phosphate guanylyltransferase: rmlA2 (MINS_15950).

[Further reactions]
  D-Fructose => D-Fructose 6-phosphate. ATP + D-Fructose <=> ADP + D-Fructose 6-phosphate (R00760, EC 2.7.1.4). Catalysed by fructokinase: MINS_06470.
  D-Fructose 6-phosphate => D-Fructose 1,6-bisphosphate. ATP + D-Fructose 6-phosphate <=> ADP + D-Fructose 1,6-bisphosphate (R00756, EC 2.7.1.11). Catalysed by 6-phosphofructokinase 1: MINS_26650.
  D-Fructose 1,6-bisphosphate => D-Fructose 6-phosphate. D-Fructose 1,6-bisphosphate + H2O <=> D-Fructose 6-phosphate + Orthophosphate (R00762, EC 3.1.3.11). Catalysed by fructose-1,6-bisphosphatase II: glpX (MINS_38480); fructose-bisphosphatase: MINS_16500.
  D-Fructose 1,6-bisphosphate <=> D-Glyceraldehyde 3-phosphate. D-Fructose 1,6-bisphosphate <=> Glycerone phosphate + D-Glyceraldehyde 3-phosphate (R01068, EC 4.1.2.13). Catalysed by fructose-bisphosphate aldolase, class II: fbaA (MINS_09870).
  D-Glyceraldehyde 3-phosphate <=> Glycerone phosphate (R01015, EC 5.3.1.1). Catalysed by triosephosphate isomerase (TIM): tpiA (MINS_24190).
  D-Fructose 1-phosphate <=> Glycerone phosphate + D-Glyceraldehyde (R02568, EC 4.1.2.13). Catalysed by fructose-bisphosphate aldolase, class II: fbaA.
  L-Fuculose 1-phosphate => (S)-Lactaldehyde + Glycerone phosphate. L-Fuculose 1-phosphate <=> Glycerone phosphate + (S)-Lactaldehyde (R02262, EC 4.1.2.17). Catalysed by L-fuculose-phosphate aldolase: MINS_11410.
  D-Allose 6-phosphate <=> D-Allulose 6-phosphate (R09030, EC 5.3.1.6). Catalysed by ribose 5-phosphate isomerase B: rpiB (MINS_33940).

[Modules complete in this genome]
  GDP-Man biosynthesis, Fru-6P => GDP-Man (M01000)
